Malonyl-CoA biosynthesis in Paenibacillus rhizosphaerae

Class: Lipid metabolism. Proteins placed by automatic annotation (unreviewed entries).

Sub-pathway: malonyl-CoA from acetyl-CoA
Step 1 of 1: biotin carboxylase (EC 6.3.4.14). Genes: BK138_13260 (A0A1R1EUT5)
  N(6)-biotinyl-L-lysyl-[protein] + hydrogencarbonate + ATP = N(6)-carboxybiotinyl-L-lysyl-[protein] + ADP + phosphate + H(+) [RHEA:13501]
Step 1 of 1: acetyl-CoA carboxytransferase (EC 2.1.3.15). Genes: accA (BK138_15490, A0A1R1ERZ8), accD (BK138_15495, A0A1R1ES09)
  N(6)-carboxybiotinyl-L-lysyl-[protein] + acetyl-CoA = N(6)-biotinyl-L-lysyl-[protein] + malonyl-CoA [RHEA:54728]
